EMBL GEMs Desulfovibrio vulgaris str Miyazaki F: Purine and Pyrimidine Biosynthesis
Organism: Desulfovibrio vulgaris str Miyazaki F
23 reactions and 23 genes.
The model file names no subsystems; reactions are grouped by the subsystem or pathway that their identifiers have in BiGG, VMH, KEGG or MetaCyc, so a group may be only a fragment of its pathway.

reaction | equation | compartment | EC | gene rule | PMID
ADSS: Adenylosuccinate synthase | L-Aspartate + GTP + IMP -> N6-(1,2-Dicarboxyethyl)-AMP + GDP + 2 H+ + Phosphate | cytosol | 6.3.4.4 | WP_012613057.1 | -
ADSL1r: Adenylsuccinate lyase | N6-(1,2-Dicarboxyethyl)-AMP <-> AMP + Fumarate | cytosol | 4.3.2.2 | WP_012612597.1 | -
ADSL2r: Adenylosuccinate lyase | (S)-2-[5-Amino-1-(5-phospho-D-ribosyl)imidazole-4-carboxamido]succinate <-> 5-Amino-1-(5-Phospho-D-ribosyl)imidazole-4-carboxamide + Fumarate | cytosol | 4.3.2.2 | WP_012612597.1 | -
AICART: Phosphoribosylaminoimidazolecarboxamide formyltransferase | 10-Formyltetrahydrofolate + 5-Amino-1-(5-Phospho-D-ribosyl)imidazole-4-carboxamide <-> 5-Formamido-1-(5-phospho-D-ribosyl)imidazole-4-carboxamide + 5,6,7,8-Tetrahydrofolate | cytosol | 2.1.2.3 | WP_012613060.1 or WP_012613064.1 | -
IMPC: IMP cyclohydrolase | H2O + IMP <-> 5-Formamido-1-(5-phospho-D-ribosyl)imidazole-4-carboxamide | cytosol | 3.5.4.10 | WP_012613060.1 or WP_012613064.1 | -
GARFT: Phosphoribosylglycinamide formyltransferase | 10-Formyltetrahydrofolate + N1-(5-Phospho-D-ribosyl)glycinamide <-> N2-Formyl-N1-(5-phospho-D-ribosyl)glycinamide + H+ + 5,6,7,8-Tetrahydrofolate | cytosol | 2.1.2.2 | WP_015946395.1 | -
PRFGS: Phosphoribosylformylglycinamidine synthase | ATP + N2-Formyl-N1-(5-phospho-D-ribosyl)glycinamide + L-Glutamine + H2O -> ADP + 2-(Formamido)-N1-(5-phospho-D-ribosyl)acetamidine + L-Glutamate + H+ + Phosphate | cytosol | 6.3.5.3 | WP_012611583.1 and WP_015946114.1 | -
PRAIS: Phosphoribosylaminoimidazole synthase | ATP + 2-(Formamido)-N1-(5-phospho-D-ribosyl)acetamidine -> ADP + 5-amino-1-(5-phospho-D-ribosyl)imidazole + 2 H+ + Phosphate | cytosol | 6.3.3.1 | WP_012611356.1 | -
AIRC2: Phosphoribosylaminoimidazole carboxylase | 5-amino-1-(5-phospho-D-ribosyl)imidazole + ATP + Bicarbonate -> 5-phosphoribosyl-5-carboxyaminoimidazole + ADP + H+ + Phosphate | cytosol | 6.3.4.18 | WP_012611676.1 | -
AIRC3: Phosphoribosylaminoimidazole carboxylase (mutase rxn) | 5-amino-1-(5-phospho-D-ribosyl)imidazole-4-carboxylate <-> 5-phosphoribosyl-5-carboxyaminoimidazole | cytosol | 5.4.99.18 | WP_012611676.1 or WP_012612845.1 | -
ASPCT: Aspartate carbamoyltransferase | L-Aspartate + Carbamoyl phosphate -> N-Carbamoyl-L-aspartate + H+ + Phosphate | cytosol | 2.1.3.2 | WP_012612556.1 | -
DHORTS: Dihydroorotase | (S)-Dihydroorotate + H2O <-> N-Carbamoyl-L-aspartate + H+ | cytosol | 3.5.2.3 | WP_012612557.1 | -
CTPS2: CTP synthase (glutamine) | ATP + L-Glutamine + H2O + UTP -> ADP + CTP + L-Glutamate + 2 H+ + Phosphate | cytosol | 6.3.4.2 | WP_012611582.1 | -
DHORDi: Dihydoorotic acid dehydrogenase  irreversible | (S)-Dihydroorotate + O2 -> Hydrogen peroxide + Orotate | cytosol | 1.3.99.11 | - | -
ORPT: Orotate phosphoribosyltransferase | Orotidine 5'-phosphate + Diphosphate <-> Orotate + 5-Phospho-alpha-D-ribose 1-diphosphate | cytosol | 2.4.2.10 | WP_012612598.1 | -
GLUPRT: Glutamine phosphoribosyldiphosphate amidotransferase | L-Glutamine + H2O + 5-Phospho-alpha-D-ribose 1-diphosphate -> L-Glutamate + Diphosphate + 5-Phospho-beta-D-ribosylamine | cytosol | 2.4.2.14 | WP_012613414.1 or WP_015946478.1 | -
PRAGSr: Phosphoribosylglycinamide synthase | ATP + Glycine + 5-Phospho-beta-D-ribosylamine <-> ADP + N1-(5-Phospho-D-ribosyl)glycinamide + H+ + Phosphate | cytosol | 6.3.4.13 | WP_012612844.1 | -
GART: GAR transformylase-T | ATP + Formate + N1-(5-Phospho-D-ribosyl)glycinamide -> ADP + N2-Formyl-N1-(5-phospho-D-ribosyl)glycinamide + H+ + Phosphate | cytosol | 2.1.2.- | WP_015946382.1 | -
IMPD: IMP dehydrogenase | H2O + IMP + NAD+ -> H+ + NADH + Xanthosine 5'-phosphate | cytosol | 1.1.1.205 | WP_012611468.1 or WP_015946741.1 | -
GMPS: GMP synthase | ATP + Ammonium + Xanthosine 5'-phosphate -> AMP + GMP + 2 H+ + Diphosphate | cytosol | 6.3.5.2 | WP_015946740.1 | -
GMPS2: GMP synthase | ATP + L-Glutamine + H2O + Xanthosine 5'-phosphate -> AMP + L-Glutamate + GMP + 2 H+ + Diphosphate | cytosol | 6.3.5.2 | WP_015946740.1 | -
OMPDC: Orotidine-5'-phosphate decarboxylase | H+ + Orotidine 5'-phosphate -> CO2 + UMP | cytosol | 4.1.1.23 | WP_012612280.1 | -
PRASCSi: Phosphoribosylaminoimidazolesuccinocarboxamide synthase | 5-amino-1-(5-phospho-D-ribosyl)imidazole-4-carboxylate + L-Aspartate + ATP -> (S)-2-[5-Amino-1-(5-phospho-D-ribosyl)imidazole-4-carboxamido]succinate + ADP + H+ + Phosphate | cytosol | 6.3.2.6 | WP_015946438.1 | -